Pathway: Naphthalene degradation - Roseobacter litoralis
KEGG pathway rli00626
Organism: Roseobacter litoralis (Prokaryotes > Bacteria > Alphaproteobacteria > Roseobacter)
Genes are placed on KEGG's reference pathway by orthology. The organism may not use every step.
Class: Metabolism > Xenobiotics biodegradation and metabolism

Reactions
- 1-Hydroxymethylnaphthalene => 1-Naphthaldehyde. 1-Hydroxymethylnaphthalene + NAD+ <=> 1-Naphthaldehyde + NADH + H+ (R06917, EC 1.1.1.1). Catalysed by S-(hydroxymethyl)glutathione dehydrogenase / alcohol dehydrogenase: flhA2 (RLO149_c037730), flhA1 (RLO149_c006390), RLO149_c004970.
- (2-Naphthyl)methanol => 2-Naphthaldehyde. (2-Naphthyl)methanol + NAD+ <=> 2-Naphthaldehyde + NADH + H+ (R06927, EC 1.1.1.1). Catalysed by S-(hydroxymethyl)glutathione dehydrogenase / alcohol dehydrogenase: flhA2, flhA1, RLO149_c004970.
